MapMan bin: Protein biosynthesis > organelle machinery > mitochondrial ribosome > small ribosomal subunit proteome > component mtRPS18
Species: Oryza alta
Database: MapMan bin assignment (PLAZA 5.0)
Identifier: 17.7.1.2.16
Parent bin: Protein biosynthesis > organelle machinery > mitochondrial ribosome > small ribosomal subunit proteome

Genes assigned to this bin (2):
- GWHGAZTO009251
- GWHGAZTO061567
